# D-Amino acid metabolism - Atlantibacter subterraneus
KEGG pathway asub00470
Organism: Atlantibacter subterraneus (Prokaryotes > Bacteria > Enterobacteria > Atlantibacter)
Projected from a reference pathway through KEGG orthologs, so not all of it need apply to this organism.
Class: Metabolism > Metabolism of other amino acids

Reactions:
- L-Arginine <=> D-Arginine (R00567, EC 5.1.1.10). Catalysed by amino-acid racemase: NLZ15_03965.
- L-Alanine <=> D-Alanine (R00401, EC 5.1.1.1). Catalysed by alanine racemase: dadX (NLZ15_09015), alr (NLZ15_20585).
- D-Alanine => D-Alanyl-D-alanine. ATP + 2 D-Alanine <=> ADP + Orthophosphate + D-Alanyl-D-alanine (R01150, EC 6.3.2.4). Catalysed by D-alanine-D-alanine ligase: NLZ15_03455, ddlA (NLZ15_16870).
- L-Glutamine <=> D-Glutamine (R00579, EC 5.1.1.10). Catalysed by amino-acid racemase: NLZ15_03965.
- D-Glutamine => D-Glutamate. D-Glutamine + H2O <=> D-Glutamate + Ammonia (R01579, EC 3.5.1.2). Catalysed by glutaminase: glsB (NLZ15_11320).
- D-Glutamate => UDP-N-acetylmuramoyl-L-alanyl-D-glutamate. ATP + UDP-N-acetylmuramoyl-L-alanine + D-Glutamate <=> ADP + Orthophosphate + UDP-N-acetylmuramoyl-L-alanyl-D-glutamate (R02783, EC 6.3.2.9). Catalysed by UDP-N-acetylmuramoylalanine--D-glutamate ligase: murD (NLZ15_03435).
- N-Acetyl-D-glutamate <=> N-Acetyl-L-glutamate (R13097, EC 5.1.1.25). Catalysed by L-Ala-D/L-Glu epimerase / N-acetyl-D-glutamate racemase: ycjG (NLZ15_09880).
- L-Glutamate <=> D-Glutamate (R00260, EC 5.1.1.3). Catalysed by glutamate racemase: murI (NLZ15_21465).
- L-Serine <=> D-Serine (R00589, EC 5.1.1.10). Catalysed by amino-acid racemase: NLZ15_03965.
- D-Serine <=> Pyruvate. D-Serine <=> Pyruvate + Ammonia (R00221, EC 4.3.1.18). Catalysed by D-serine dehydratase: dsdA (NLZ15_19225).
- L-Ornithine <=> D-Ornithine (R00672, EC 5.1.1.10). Catalysed by amino-acid racemase: NLZ15_03965.
- D-Phenylalanine => Phenylpyruvate. D-Phenylalanine + H2O + Quinone <=> Phenylpyruvate + Ammonia + Hydroquinone (R01374, EC 1.4.5.1). Catalysed by D-amino-acid dehydrogenase: NLZ15_09010.
- L-Cysteine <=> D-Cysteine (R00903, EC 5.1.1.10). Catalysed by amino-acid racemase: NLZ15_03965.
- D-Cysteine => Pyruvate. D-Cysteine + H2O <=> Hydrogen sulfide + Ammonia + Pyruvate (R01874, EC 4.4.1.15). Catalysed by D-cysteine desulfhydrase: dcyD (NLZ15_13390).
- LL-2,6-Diaminoheptanedioate <=> meso-2,6-Diaminoheptanedioate (R02735, EC 5.1.1.7). Catalysed by diaminopimelate epimerase: dapF (NLZ15_21225).
- meso-2,6-Diaminoheptanedioate => L-Lysine. meso-2,6-Diaminoheptanedioate <=> L-Lysine + CO2 (R00451, EC 4.1.1.20). Catalysed by diaminopimelate decarboxylase: lysA (NLZ15_03975).
- L-Lysine <=> D-Lysine (R00460, EC 5.1.1.10). Catalysed by amino-acid racemase: NLZ15_03965.
